Pathway: Purine metabolism - Muribaculum gordoncarteri
KEGG pathway mgod00230
Organism: Muribaculum gordoncarteri (Prokaryotes > Bacteria > Bacteroidota > Muribaculum)
Derived from the reference map by orthology, which does not show that the pathway is active here.
Class: Metabolism > Nucleotide metabolism

Guanine ribonucleotide biosynthesis, IMP => GDP,GTP (module M00050, complete in this genome):
1) IMP => Xanthosine 5'-phosphate. IMP + NAD+ + H2O <=> Xanthosine 5'-phosphate + NADH + H+ (R01130, EC 1.1.1.205). Catalysed by IMP dehydrogenase: guaB (E7746_04025).
2) Xanthosine 5'-phosphate => GMP. ATP + Xanthosine 5'-phosphate + Ammonia <=> AMP + Diphosphate + GMP (R01230, EC 6.3.5.2). Catalysed by GMP synthase (glutamine-hydrolysing): guaA (E7746_10600). Alternatively: ATP + Xanthosine 5'-phosphate + L-Glutamine + H2O <=> AMP + Diphosphate + GMP + L-Glutamate (R01231, EC 6.3.5.2). Catalysed by GMP synthase (glutamine-hydrolysing): guaA.
3) GMP <=> GDP. ATP + GMP <=> ADP + GDP (R00332, EC 2.7.4.8). Catalysed by guanylate kinase: E7746_05230.
4) GDP <=> GTP. ATP + GDP <=> ADP + GTP (R00330, EC 2.7.4.6). Catalysed by nucleoside-diphosphate kinase: E7746_08435.

Adenine ribonucleotide biosynthesis, IMP => ADP,ATP (module M00049, complete in this genome):
1) IMP => N6-(1,2-Dicarboxyethyl)-AMP. GTP + IMP + L-Aspartate <=> GDP + Orthophosphate + N6-(1,2-Dicarboxyethyl)-AMP (R01135, EC 6.3.4.4). Catalysed by adenylosuccinate synthase: E7746_03010.
2) N6-(1,2-Dicarboxyethyl)-AMP => AMP. N6-(1,2-Dicarboxyethyl)-AMP <=> Fumarate + AMP (R01083, EC 4.3.2.2). Catalysed by adenylosuccinate lyase: purB (E7746_13420).
3) AMP <=> ADP. ATP + AMP <=> 2 ADP (R00127, EC 2.7.4.3). Catalysed by adenylate kinase: E7746_07575.
4) ADP <=> ATP. ATP + NDP <=> ADP + Nucleoside triphosphate (R00331, EC 2.7.4.6). Catalysed by nucleoside-diphosphate kinase: E7746_08435.

De novo purine biosynthesis, PRPP + glutamine => IMP (module M00048, partly present):
1) 5-Phospho-alpha-D-ribose 1-diphosphate + L-Glutamine => 5-Phosphoribosylamine. 5-Phosphoribosylamine + Diphosphate + L-Glutamate <=> L-Glutamine + 5-Phospho-alpha-D-ribose 1-diphosphate + H2O (R01072, EC 2.4.2.14). Catalysed by amidophosphoribosyltransferase: E7746_05350, E7746_05520.
2) 5-Phosphoribosylamine => 5'-Phosphoribosylglycinamide. ATP + 5-Phosphoribosylamine + Glycine <=> ADP + Orthophosphate + 5'-Phosphoribosylglycinamide (R04144, EC 6.3.4.13). Catalysed by phosphoribosylamine---glycine ligase: purD (E7746_13685).
3) 5'-Phosphoribosylglycinamide => 5'-Phosphoribosyl-N-formylglycinamide. 10-Formyltetrahydrofolate + 5'-Phosphoribosylglycinamide <=> Tetrahydrofolate + 5'-Phosphoribosyl-N-formylglycinamide (R04325, EC 2.1.2.2). Catalysed by phosphoribosylglycinamide formyltransferase 1: purN (E7746_05105). Alternatively: Formate + ATP + 5'-Phosphoribosylglycinamide <=> ADP + Orthophosphate + 5'-Phosphoribosyl-N-formylglycinamide (R06974, EC 6.3.1.21). Catalysed by phosphoribosylglycinamide formyltransferase 2: purT (E7746_07420).
4) 5'-Phosphoribosyl-N-formylglycinamide => 2-(Formamido)-N1-(5'-phosphoribosyl)acetamidine. ATP + 5'-Phosphoribosyl-N-formylglycinamide + L-Glutamine + H2O <=> ADP + Orthophosphate + 2-(Formamido)-N1-(5'-phosphoribosyl)acetamidine + L-Glutamate (R04463, EC 6.3.5.3). Catalysed by phosphoribosylformylglycinamidine synthase: purL (E7746_05355).
5) 2-(Formamido)-N1-(5'-phosphoribosyl)acetamidine => Aminoimidazole ribotide. ATP + 2-(Formamido)-N1-(5'-phosphoribosyl)acetamidine <=> ADP + Orthophosphate + Aminoimidazole ribotide (R04208, EC 6.3.3.1). Catalysed by phosphoribosylformylglycinamidine cyclo-ligase: E7746_07190.
6) Aminoimidazole ribotide => 5-Carboxyamino-1-(5-phospho-D-ribosyl)imidazole. Reaction R07404. No gene is listed for this step.
7) 5-Carboxyamino-1-(5-phospho-D-ribosyl)imidazole <=> 1-(5-Phospho-D-ribosyl)-5-amino-4-imidazolecarboxylate (R07405, EC 5.4.99.18). Catalysed by 5-(carboxyamino)imidazole ribonucleotide mutase: purE (E7746_10990).
8) 1-(5-Phospho-D-ribosyl)-5-amino-4-imidazolecarboxylate <=> 1-(5'-Phosphoribosyl)-5-amino-4-(N-succinocarboxamide)-imidazole. ATP + 1-(5-Phospho-D-ribosyl)-5-amino-4-imidazolecarboxylate + L-Aspartate <=> ADP + Orthophosphate + 1-(5'-Phosphoribosyl)-5-amino-4-(N-succinocarboxamide)-imidazole (R04591, EC 6.3.2.6). Catalysed by phosphoribosylaminoimidazole-succinocarboxamide synthase: E7746_11265.
9) 1-(5'-Phosphoribosyl)-5-amino-4-(N-succinocarboxamide)-imidazole <=> 1-(5'-Phosphoribosyl)-5-amino-4-imidazolecarboxamide. 1-(5'-Phosphoribosyl)-5-amino-4-(N-succinocarboxamide)-imidazole <=> Fumarate + 1-(5'-Phosphoribosyl)-5-amino-4-imidazolecarboxamide (R04559, EC 4.3.2.2). Catalysed by adenylosuccinate lyase: purB.
10) 1-(5'-Phosphoribosyl)-5-amino-4-imidazolecarboxamide => 1-(5'-Phosphoribosyl)-5-formamido-4-imidazolecarboxamide. 10-Formyltetrahydrofolate + 1-(5'-Phosphoribosyl)-5-amino-4-imidazolecarboxamide <=> Tetrahydrofolate + 1-(5'-Phosphoribosyl)-5-formamido-4-imidazolecarboxamide (R04560, EC 2.1.2.3). Catalysed by phosphoribosylaminoimidazolecarboxamide formyltransferase / IMP cyclohydrolase: purH (E7746_05155).
11) 1-(5'-Phosphoribosyl)-5-formamido-4-imidazolecarboxamide <=> IMP. IMP + H2O <=> 1-(5'-Phosphoribosyl)-5-formamido-4-imidazolecarboxamide (R01127, EC 3.5.4.10). Catalysed by phosphoribosylaminoimidazolecarboxamide formyltransferase / IMP cyclohydrolase: purH.

Deoxyribonucleotide biosynthesis, ADP/GDP/CDP/UDP => dATP/dGTP/dCTP/dUTP (module M00053, partly present):
1) ADP => dADP. dADP + Thioredoxin disulfide + H2O <=> Thioredoxin + ADP (R02017, EC 1.17.4.1). Catalysed by ribonucleoside-diphosphate reductase alpha chain: E7746_02945.
2) dADP <=> dATP. ATP + dADP <=> ADP + dATP (R01137, EC 2.7.4.6). Catalysed by nucleoside-diphosphate kinase: E7746_08435.
3) New starting compound: GDP => dGDP. dGDP + Thioredoxin disulfide + H2O <=> GDP + Thioredoxin (R02019, EC 1.17.4.1). Catalysed by ribonucleoside-diphosphate reductase alpha chain: E7746_02945.
4) dGDP <=> dGTP. ATP + dGDP <=> ADP + dGTP (R01857, EC 2.7.4.6). Catalysed by nucleoside-diphosphate kinase: E7746_08435.
5) New starting compound: CDP => dCDP. dCDP + Thioredoxin disulfide + H2O <=> Thioredoxin + CDP (R02024, EC 1.17.4.1). Catalysed by ribonucleoside-diphosphate reductase alpha chain: E7746_02945.
6) dCDP => dCTP. ATP + dCDP <=> ADP + dCTP (R02326, EC 2.7.4.6). Catalysed by nucleoside-diphosphate kinase: E7746_08435.
7) New starting compound: UDP => dUDP. dUDP + Thioredoxin disulfide + H2O <=> Thioredoxin + UDP (R02018, EC 1.17.4.1). Catalysed by ribonucleoside-diphosphate reductase alpha chain: E7746_02945.
8) dUDP => dUTP. ATP + dUDP <=> ADP + dUTP (R02331, EC 2.7.4.6). Catalysed by nucleoside-diphosphate kinase: E7746_08435.

Adenine ribonucleotide degradation, AMP => Urate (module M00958, partly present):
1) AMP => IMP. Reaction R00181. No gene is listed for this step.
2) IMP => Inosine. IMP + H2O <=> Inosine + Orthophosphate (R01126, EC 3.1.3.5). Catalysed by 5'/3'-nucleotidase: surE (E7746_10465); 5'-nucleotidase / UDP-sugar diphosphatase: E7746_06335.
3) From the substrate of step 1: AMP => Adenosine. AMP + H2O <=> Adenosine + Orthophosphate (R00183, EC 3.1.3.5). Catalysed by 5'/3'-nucleotidase: surE; 5'-nucleotidase / UDP-sugar diphosphatase: E7746_06335.
4) Adenosine => Inosine. Adenosine + H2O <=> Inosine + Ammonia (R01560, EC 3.5.4.4). Catalysed by purine-nucleoside/S-methyl-5'-thioadenosine phosphorylase / adenosine deaminase: pgeF (E7746_10965).
5) Inosine <=> Hypoxanthine. Inosine + Orthophosphate <=> Hypoxanthine + alpha-D-Ribose 1-phosphate (R01863, EC 2.4.2.1). Catalysed by purine-nucleoside phosphorylase: E7746_04710; purine-nucleoside/S-methyl-5'-thioadenosine phosphorylase / adenosine deaminase: pgeF.
6) Hypoxanthine => Xanthine. Reaction R01768 or R01769. No gene is listed for this step.
7) Xanthine => Urate. Reaction R02103 or R02107. No gene is listed for this step.

Guanine ribonucleotide degradation, GMP => Urate (module M00959, partly present):
1) GMP => Guanosine. GMP + H2O <=> Guanosine + Orthophosphate (R01227, EC 3.1.3.5). Catalysed by 5'/3'-nucleotidase: surE; 5'-nucleotidase / UDP-sugar diphosphatase: E7746_06335.
2) Guanosine <=> Guanine. Guanosine + Orthophosphate <=> Guanine + alpha-D-Ribose 1-phosphate (R02147, EC 2.4.2.1). Catalysed by purine-nucleoside phosphorylase: E7746_04710; purine-nucleoside/S-methyl-5'-thioadenosine phosphorylase / adenosine deaminase: pgeF.
3) Guanine => Xanthine. Guanine + H2O <=> Xanthine + Ammonia (R01676, EC 3.5.4.3). Catalysed by guanine deaminase: E7746_05620.
4) Xanthine => Urate. Reaction R02103 or R02107. No gene is listed for this step.

Further reactions:
  D-Ribose 5-phosphate => 5-Phospho-alpha-D-ribose 1-diphosphate. ATP + D-Ribose 5-phosphate <=> AMP + 5-Phospho-alpha-D-ribose 1-diphosphate (R01049, EC 2.7.6.1). Catalysed by ribose-phosphate pyrophosphokinase: E7746_03920.
  1-(5'-Phosphoribosyl)-5-amino-4-imidazolecarboxamide <=> 5-Amino-4-imidazolecarboxyamide. 1-(5'-Phosphoribosyl)-5-amino-4-imidazolecarboxamide + Diphosphate <=> 5-Amino-4-imidazolecarboxyamide + 5-Phospho-alpha-D-ribose 1-diphosphate (R04378, EC 2.4.2.7). Catalysed by adenine phosphoribosyltransferase: E7746_12865.
  Hypoxanthine => IMP. IMP + Diphosphate <=> Hypoxanthine + 5-Phospho-alpha-D-ribose 1-diphosphate (R01132, EC 2.4.2.8). Catalysed by hypoxanthine phosphoribosyltransferase: hpt (E7746_07570).
  Adenine <=> Deoxyadenosine. Deoxyadenosine + Orthophosphate <=> Adenine + 2-Deoxy-D-ribose 1-phosphate (R02557, EC 2.4.2.1). Catalysed by purine-nucleoside phosphorylase: E7746_04710.
  dAMP <=> dADP. ATP + dAMP <=> ADP + dADP (R01547, EC 2.7.4.3). Catalysed by adenylate kinase: E7746_07575.
  dAMP <=> Deoxyadenosine. dAMP + H2O <=> Deoxyadenosine + Orthophosphate (R02088, EC 3.1.3.5). Catalysed by 5'/3'-nucleotidase: surE; 5'-nucleotidase / UDP-sugar diphosphatase: E7746_06335.
  Deoxyinosine <=> Hypoxanthine. Deoxyinosine + Orthophosphate <=> Hypoxanthine + 2-Deoxy-D-ribose 1-phosphate (R02748, EC 2.4.2.1). Catalysed by purine-nucleoside phosphorylase: E7746_04710.
  AMP <=> Adenine. AMP + Diphosphate <=> Adenine + 5-Phospho-alpha-D-ribose 1-diphosphate (R00190, EC 2.4.2.7). Catalysed by adenine phosphoribosyltransferase: E7746_12865.
  Adenosine <=> Adenine. Adenosine + Orthophosphate <=> Adenine + alpha-D-Ribose 1-phosphate (R01561, EC 2.4.2.1). Catalysed by purine-nucleoside phosphorylase: E7746_04710; purine-nucleoside/S-methyl-5'-thioadenosine phosphorylase / adenosine deaminase: pgeF.
  Xanthine => Xanthosine 5'-phosphate. Xanthosine 5'-phosphate + Diphosphate <=> Xanthine + 5-Phospho-alpha-D-ribose 1-diphosphate (R02142, EC 2.4.2.8). Catalysed by hypoxanthine phosphoribosyltransferase: hpt.
  Xanthosine 5'-phosphate => Xanthosine. Xanthosine 5'-phosphate + H2O <=> Xanthosine + Orthophosphate (R02719, EC 3.1.3.5). Catalysed by 5'/3'-nucleotidase: surE; 5'-nucleotidase / UDP-sugar diphosphatase: E7746_06335.
  Xanthosine <=> Xanthine. Xanthosine + Orthophosphate <=> Xanthine + alpha-D-Ribose 1-phosphate (R02297, EC 2.4.2.1). Catalysed by purine-nucleoside phosphorylase: E7746_04710.
  Urea => HCO3- + Ammonia. Urea + 2 H2O <=> HCO3- + 2 Ammonia (R13420, EC 3.5.1.5). Catalysed by urease subunit alpha: E7746_05295; urease subunit beta: E7746_05300; urease subunit gamma: E7746_05305.
  ATP => dATP. ATP + Formate <=> dATP + CO2 + H2O (R11634, EC 1.1.98.6). Catalysed by ribonucleoside-triphosphate reductase (formate): E7746_04600.
  Guanine => GMP. GMP + Diphosphate <=> Guanine + 5-Phospho-alpha-D-ribose 1-diphosphate (R01229, EC 2.4.2.8). Catalysed by hypoxanthine phosphoribosyltransferase: hpt.
  dGTP => dGMP. dGTP + H2O <=> dGMP + Diphosphate (R01855, EC 3.6.1.-). Catalysed by XTP/dITP diphosphohydrolase: E7746_12895.
  dGMP <=> Deoxyguanosine. dGMP + H2O <=> Deoxyguanosine + Orthophosphate (R01968, EC 3.1.3.5). Catalysed by 5'/3'-nucleotidase: surE; 5'-nucleotidase / UDP-sugar diphosphatase: E7746_06335.
  dGMP <=> dGDP. ATP + dGMP <=> ADP + dGDP (R02090, EC 2.7.4.8). Catalysed by guanylate kinase: E7746_05230.
  N6-Succino-2-amino-2'-deoxyadenylate => dZMP. N6-Succino-2-amino-2'-deoxyadenylate <=> dZMP + Fumarate (R12851, EC 4.3.2.2). Catalysed by adenylosuccinate lyase: purB.
  dZMP => dZDP. dZMP + ATP <=> dZDP + ADP (R12852, EC 2.7.4.8). Catalysed by guanylate kinase: E7746_05230.
  dZDP => dZTP. dZDP + ATP <=> dZTP + ADP (R12853, EC 2.7.4.6). Catalysed by nucleoside-diphosphate kinase: E7746_08435.
  Deoxyguanosine <=> Guanine. Deoxyguanosine + Orthophosphate <=> Guanine + 2-Deoxy-D-ribose 1-phosphate (R01969, EC 2.4.2.1). Catalysed by purine-nucleoside phosphorylase: E7746_04710.
  dGTP => Deoxyguanosine. dGTP + H2O <=> Deoxyguanosine + Triphosphate (R01856, EC 3.1.5.1). Catalysed by dGTPase: dgt (E7746_09010).
  GTP => Guanosine 3'-diphosphate 5'-triphosphate. ATP + GTP <=> AMP + Guanosine 3'-diphosphate 5'-triphosphate (R00429, EC 2.7.6.5). Catalysed by GTP diphosphokinase / guanosine-3',5'-bis(diphosphate) 3'-diphosphatase: E7746_07455, E7746_10780.
  Guanosine 3',5'-bis(diphosphate) <=> GDP. Guanosine 3',5'-bis(diphosphate) + H2O <=> GDP + Diphosphate (R00336, EC 3.1.7.2). Catalysed by GTP diphosphokinase / guanosine-3',5'-bis(diphosphate) 3'-diphosphatase: E7746_07455, E7746_10780.
  GTP => dGTP. GTP + Formate <=> dGTP + CO2 + H2O (R11633, EC 1.1.98.6). Catalysed by ribonucleoside-triphosphate reductase (formate): E7746_04600.
  IDP <=> ITP. ATP + IDP <=> ADP + ITP (R00722, EC 2.7.4.6). Catalysed by nucleoside-diphosphate kinase: E7746_08435.
  ITP => IMP. ITP + H2O <=> IMP + Diphosphate (R00720, EC 3.6.1.66). Catalysed by XTP/dITP diphosphohydrolase: E7746_12895.
  ADP-ribose => D-Ribose 5-phosphate. ADP-ribose + H2O <=> AMP + D-Ribose 5-phosphate (R01054, EC 3.6.1.13, 3.6.1.-). Catalysed by ADP-ribose diphosphatase: E7746_03190.
  alpha-D-Ribose 1-phosphate <=> D-Ribose 5-phosphate (R01057, EC 5.4.2.2). Catalysed by phosphoglucomutase: E7746_07210.
  XTP => Xanthosine 5'-phosphate. XTP + H2O <=> Xanthosine 5'-phosphate + Diphosphate (R02720, EC 3.6.1.66). Catalysed by XTP/dITP diphosphohydrolase: E7746_12895.
  dIDP <=> dITP. ATP + dIDP <=> ADP + dITP (R03530, EC 2.7.4.6). Catalysed by nucleoside-diphosphate kinase: E7746_08435.
  dITP => 2'-Deoxyinosine 5'-phosphate. dITP + H2O <=> 2'-Deoxyinosine 5'-phosphate + Diphosphate (R03531, EC 3.6.1.66). Catalysed by XTP/dITP diphosphohydrolase: E7746_12895.
  2',3'-Cyclic AMP => 3'-AMP. 2',3'-Cyclic AMP + H2O <=> 3'-AMP (R03537, EC 3.1.4.16). Catalysed by 2',3'-cyclic-nucleotide 2'-phosphodiesterase / 3'-nucleotidase: E7746_08230.
  3'-AMP => Adenosine. 3'-AMP + H2O <=> Adenosine + Orthophosphate (R01562, EC 3.1.3.6). Catalysed by 2',3'-cyclic-nucleotide 2'-phosphodiesterase / 3'-nucleotidase: E7746_08230; 5'/3'-nucleotidase: surE.
  2',3'-Cyclic GMP => Guanosine 3'-phosphate. 2',3'-Cyclic GMP + H2O <=> Guanosine 3'-phosphate (R05135, EC 3.1.4.16). Catalysed by 2',3'-cyclic-nucleotide 2'-phosphodiesterase / 3'-nucleotidase: E7746_08230.
  Guanosine 3'-phosphate => Guanosine. Guanosine 3'-phosphate + H2O <=> Guanosine + Orthophosphate (R02148, EC 3.1.3.6). Catalysed by 2',3'-cyclic-nucleotide 2'-phosphodiesterase / 3'-nucleotidase: E7746_08230; 5'/3'-nucleotidase: surE.

Modules complete in this genome:
  Adenine ribonucleotide biosynthesis, IMP => ADP,ATP (M00049)
  Guanine ribonucleotide biosynthesis, IMP => GDP,GTP (M00050)
  PRPP biosynthesis, ribose-5P => PRPP (M00005)
